RNA > regulation of transcription > CCAAT box binding factor family, HAP5
Physcomitrium patens, MapMan bin assignment (MapMan 3, cosmoss V1.6)

Identifier: 27.3.16
Parent bin: RNA > regulation of transcription

Genes assigned to this bin (19):
- Pp1s112_139V6.1
- Pp1s143_36V6.1
- Pp1s149_89V6.1
- Pp1s158_8V6.1
- Pp1s159_32V6.1
- Pp1s159_32V6.2
- Pp1s159_32V6.3
- Pp1s159_32V6.4
- Pp1s315_9V6.1
- Pp1s315_9V6.2
- Pp1s315_9V6.3
- Pp1s329_24V6.1
- Pp1s35_42V6.1
- Pp1s370_63V6.1
- Pp1s370_63V6.2
- Pp1s370_63V6.3
- Pp1s37_218V6.1
- Pp1s409_32V6.1
- Pp1s51_318V6.1
